Vitamin B6 metabolism - Bombus impatiens (common eastern bumble bee)
KEGG pathway bim00750
Organism: Bombus impatiens (common eastern bumble bee) (Eukaryotes > Animals > Insects > Hymenoptera)
Derived from the reference map by orthology, which does not show that the pathway is active here.
Class: Metabolism > Metabolism of cofactors and vitamins

Reactions:
2-Oxo-3-hydroxy-4-phosphobutanoate <=> O-Phospho-4-hydroxy-L-threonine. O-Phospho-4-hydroxy-L-threonine + 2-Oxoglutarate <=> 2-Oxo-3-hydroxy-4-phosphobutanoate + L-Glutamate (R05085, EC 2.6.1.52). Catalysed by phosphoserine aminotransferase: 100749420.
Pyridoxine phosphate => Pyridoxal phosphate. Pyridoxine phosphate + Oxygen <=> Hydrogen peroxide + Pyridoxal phosphate (R00278, EC 1.4.3.5). Catalysed by pyridoxamine 5'-phosphate oxidase: 100742682, 100743767.
Pyridoxal => Pyridoxal phosphate. ATP + Pyridoxal <=> ADP + Pyridoxal phosphate (R00174, EC 2.7.1.35). Catalysed by pyridoxine kinase: Pdxk (100741357).
Pyridoxal phosphate => Pyridoxal. Pyridoxal phosphate + H2O <=> Pyridoxal + Orthophosphate (R00173, EC 3.1.3.74). Catalysed by pyridoxal phosphate phosphatase PHOSPHO2: 100740933.
Pyridoxine <=> Pyridoxal. Pyridoxine + Oxygen <=> Pyridoxal + Hydrogen peroxide (R01711, EC 1.4.3.5). Catalysed by pyridoxamine 5'-phosphate oxidase: 100742682, 100743767.
Pyridoxine => Pyridoxine phosphate. ATP + Pyridoxine <=> ADP + Pyridoxine phosphate (R01909, EC 2.7.1.35). Catalysed by pyridoxine kinase: Pdxk.
Pyridoxine phosphate => Pyridoxine. Pyridoxine + Orthophosphate <=> Pyridoxine phosphate + H2O (R01911, EC 3.1.3.74). Catalysed by pyridoxal phosphate phosphatase PHOSPHO2: 100740933.
Pyridoxamine phosphate => Pyridoxal phosphate. Pyridoxamine phosphate + H2O + Oxygen <=> Pyridoxal phosphate + Ammonia + Hydrogen peroxide (R00277, EC 1.4.3.5). Catalysed by pyridoxamine 5'-phosphate oxidase: 100742682, 100743767.
Pyridoxamine <=> Pyridoxal. Pyridoxamine + H2O + Oxygen <=> Pyridoxal + Ammonia + Hydrogen peroxide (R01710, EC 1.4.3.5). Catalysed by pyridoxamine 5'-phosphate oxidase: 100742682, 100743767.
Pyridoxamine => Pyridoxamine phosphate. ATP + Pyridoxamine <=> ADP + Pyridoxamine phosphate (R02493, EC 2.7.1.35). Catalysed by pyridoxine kinase: Pdxk.
Pyridoxamine phosphate => Pyridoxamine. Pyridoxamine + Orthophosphate <=> Pyridoxamine phosphate + H2O (R02494, EC 3.1.3.74). Catalysed by pyridoxal phosphate phosphatase PHOSPHO2: 100740933.
